IMP biosynthesis via de novo pathway in Candidatus Erwinia dacicola

Class: Purine metabolism. Proteins placed by automatic annotation (unreviewed entries).

Sub-pathway: IMP from 5-formamido-1-(5-phospho-D-ribosyl)imidazole-4-carboxamide
Step 1 of 1: IMP cyclohydrolase (EC 3.5.4.10); phosphoribosylaminoimidazolecarboxamide formyltransferase (EC 2.1.2.3). Genes: purH (ACZ87_02302, A0A1E7YVR7)
  IMP + H2O = 5-formamido-1-(5-phospho-D-ribosyl)imidazole-4-carboxamide [RHEA:18445]
  (6R)-10-formyltetrahydrofolate + 5-amino-1-(5-phospho-beta-D-ribosyl)imidazole-4-carboxamide = 5-formamido-1-(5-phospho-D-ribosyl)imidazole-4-carboxamide + (6S)-5,6,7,8-tetrahydrofolate [RHEA:22192]

Sub-pathway: N(1)-(5-phospho-D-ribosyl)glycinamide from 5-phospho-alpha-D-ribose 1-diphosphate
Step 1 of 2: amidophosphoribosyltransferase (EC 2.4.2.14). Genes: purF (ACZ87_00987, A0A1E7Z229)
  5-phospho-beta-D-ribosylamine + L-glutamate + diphosphate = 5-phospho-alpha-D-ribose 1-diphosphate + L-glutamine + H2O [RHEA:14905]
Step 2 of 2: phosphoribosylamine--glycine ligase (EC 6.3.4.13). Genes: purD (ACZ87_02301, A0A1E7YW98)
  5-phospho-beta-D-ribosylamine + glycine + ATP = N(1)-(5-phospho-beta-D-ribosyl)glycinamide + ADP + phosphate + H(+) [RHEA:17453]

Sub-pathway: N(2)-formyl-N(1)-(5-phospho-D-ribosyl)glycinamide from N(1)-(5-phospho-D-ribosyl)glycinamide (10-formyl THF route)
Step 1 of 1: phosphoribosylglycinamide formyltransferase 1 (EC 2.1.2.2). Genes: purN (ACZ87_02907, A0A328TJM6)
  N(1)-(5-phospho-beta-D-ribosyl)glycinamide + (6R)-10-formyltetrahydrofolate = N(2)-formyl-N(1)-(5-phospho-beta-D-ribosyl)glycinamide + (6S)-5,6,7,8-tetrahydrofolate + H(+) [RHEA:15053]

Sub-pathway: 5-amino-1-(5-phospho-D-ribosyl)imidazole from N(2)-formyl-N(1)-(5-phospho-D-ribosyl)glycinamide
Step 1 of 2: phosphoribosylformylglycinamidine synthase (EC 6.3.5.3). Genes: purL (ACZ87_00941, A0A1E7Z502)
  N(2)-formyl-N(1)-(5-phospho-beta-D-ribosyl)glycinamide + L-glutamine + ATP + H2O = 2-formamido-N(1)-(5-O-phospho-beta-D-ribosyl)acetamidine + L-glutamate + ADP + phosphate + H(+) [RHEA:17129]
Step 2 of 2: phosphoribosylformylglycinamidine cyclo-ligase (EC 6.3.3.1). Genes: purM (ACZ87_02906, A0A1E7YWP1)
  2-formamido-N(1)-(5-O-phospho-beta-D-ribosyl)acetamidine + ATP = 5-amino-1-(5-phospho-beta-D-ribosyl)imidazole + ADP + phosphate + H(+) [RHEA:23032]

Sub-pathway: 5-amino-1-(5-phospho-D-ribosyl)imidazole-4-carboxylate from 5-amino-1-(5-phospho-D-ribosyl)imidazole (N5-CAIR route)
Step 1 of 2: 5-(carboxyamino)imidazole ribonucleotide synthase (EC 6.3.4.18). Genes: purK (ACZ87_01711, A0A328TUL0)
  5-amino-1-(5-phospho-beta-D-ribosyl)imidazole + hydrogencarbonate + ATP = 5-carboxyamino-1-(5-phospho-D-ribosyl)imidazole + ADP + phosphate + 2 H(+) [RHEA:19317]
Step 2 of 2: 5-(carboxyamino)imidazole ribonucleotide mutase (EC 5.4.99.18). Genes: purE (ACZ87_01712, A0A1E7YXI4)
  5-carboxyamino-1-(5-phospho-D-ribosyl)imidazole + H(+) = 5-amino-1-(5-phospho-D-ribosyl)imidazole-4-carboxylate [RHEA:13193]

Sub-pathway: 5-amino-1-(5-phospho-D-ribosyl)imidazole-4-carboxamide from 5-amino-1-(5-phospho-D-ribosyl)imidazole-4-carboxylate
Step 1 of 2: phosphoribosylaminoimidazolesuccinocarboxamide synthase (EC 6.3.2.6). Genes: purC (ACZ87_01388, A0A1E7YVA2)
  5-amino-1-(5-phospho-D-ribosyl)imidazole-4-carboxylate + L-aspartate + ATP = (2S)-2-[5-amino-1-(5-phospho-beta-D-ribosyl)imidazole-4-carboxamido]succinate + ADP + phosphate + 2 H(+) [RHEA:22628]
Step 2 of 2: adenylosuccinate lyase (EC 4.3.2.2). Genes: purB (ACZ87_01974, A0A1E7Z2W5)
  N(6)-(1,2-dicarboxyethyl)-AMP = fumarate + AMP [RHEA:16853]
  (2S)-2-[5-amino-1-(5-phospho-beta-D-ribosyl)imidazole-4-carboxamido]succinate = 5-amino-1-(5-phospho-beta-D-ribosyl)imidazole-4-carboxamide + fumarate [RHEA:23920]
